PRKCE: predicted functional interactions
Reactome functional interaction network. Organism: Homo sapiens.

- PRKCE has a predicted functional interaction (classifier score) with AKT1 (0.89), ATF2 (0.90), DNAJA1 (0.89), GAD1 (0.91), GDI2 (0.89), GJA1 (0.92), HSBP1 (0.92), HSPA1A (0.94), HSPA1B (0.94), HSPA8 (0.89), KAT5 (0.89), MAPK1 (0.96), MAPK14 (0.89), MYH9 (0.89), PDPK1 (0.97), PDPK2P (0.89), PRKCA (0.92), PRKCB (0.89), PRKCD (0.92), PRKCG (0.90), PRKCZ (0.89), PRKD1 (0.89), RACK1 (0.89), RPS6KA2 (0.93), VDAC1 (0.91), YWHAB (0.91), YWHAE (0.89).